EMBL GEMs Acholeplasma laidlawii PG 8A: genome-scale metabolic model of Acholeplasma laidlawii PG 8A
Built automatically with CarveMe from the RefSeq genome (Machado et al. 2018, PMID 30192979).

The model has 933 reactions, 740 metabolites and 276 genes. Metabolites by compartment: cytosol 546, extracellular space 110, periplasm 84.
The model file names no subsystems; reactions are grouped by the subsystem or pathway that their identifiers have in BiGG, VMH, KEGG or MetaCyc, so a group may be only a fragment of its pathway.

Subsystems (reactions, genes):
- Exchange and demand reactions: 109, 0
- Glycerophospholipid metabolism: 106, 11
- Cell Envelope Biosynthesis: 81, 10
- Nucleotide Salvage Pathway: 67, 37
- Transport: 63, 39
- Transport, Inner Membrane: 55, 13
- Alternate Carbon Metabolism: 53, 37
- Cofactor and Prosthetic Group Biosynthesis: 48, 24
- Inorganic Ion Transport and Metabolism: 26, 13
- Transport, extracellular: 24, 4
- Transport, Outer Membrane Porin: 21, 0
- Lipopolysaccharide Biosynthesis / Recycling: 19, 2
- Membrane Lipid Metabolism: 18, 7
- Glycolysis / Gluconeogenesis: 18, 22
- Tyrosine, Tryptophan, and Phenylalanine Metabolism: 15, 12
- Threonine and Lysine Metabolism: 11, 7
- Methionine Metabolism: 10, 7
- Pentose phosphate pathway: 10, 9
- Purine and Pyrimidine Biosynthesis: 9, 4
- Reactions with no subsystem: 9, 6
- Folate Metabolism: 9, 10
- Membrane Metabolism: 9, 0
- Valine, leucine, and isoleucine metabolism: 7, 2
- Pyruvate metabolism: 6, 4
- Oxidative Phosphorylation: 6, 6
- Sterol Biosynthesis: 6, 3
- Carbohydrates and related molecules: 5, 4
- Murein Recycling: 4, 2
- Cysteine Metabolism: 4, 4
- Methylglyoxal Metabolism: 4, 4
- Pyrimidine metabolism: 4, 4
- Fatty Acid Metabolism: 4, 0
- Fatty acid synthesis: 4, 2
- NAD Metabolism: 4, 2
- Lipids: 3, 3
- Fatty Acid Degradation: 3, 1
- Riboflavin metabolism: 3, 3
- Nucleotide Metabolism: 3, 3
- Arginine and proline metabolism: 3, 2
- Starch metabolism: 3, 2
- Glycine and Serine Metabolism: 3, 1
- Central Metabolism: 3, 1
- Amino acids and related molecules: 3, 1
- Anaplerotic Reactions: 3, 1
- PHAs Metabolism: 2, 0
- Nucleotides and nucleic acids: 2, 1
- Purine metabolism: 2, 1
- Amino Acid Metabolism: 2, 1
- Alanine and Aspartate Metabolism: 2, 2
- Starch and sucrose metabolism: 2, 3
- Aromatic Compound degradation: 2, 0
- Glycine, serine and threonine metabolism: 2, 4
- Folate biosynthesis: 2, 0
- Transport, Outer Membrane: 2, 0
- Glucan Metabolism: 2, 2
- Laminarine Metabolism: 2, 2
- Biomass and maintenance functions: 2, 3
- Pentose and glucuronate interconversions: 2, 0
- Glycine, serine, alanine, and threonine metabolism: 2, 1
- Aminosugars metabolism: 1, 0
- Nucleotides: 1, 1
- IMP Biosynthesis: 1, 0
- ATP-driven transport: 1, 3
- ARG transport: 1, 0
- Cellulose Metabolism: 1, 1
- Respiratory chain: 1, 0
- Fructose and mannose metabolism: 1, 1
- TCA cycle: 1, 0
- One carbon pool by folate: 1, 1
- Glutamate metabolism: 1, 1
- Glycogen Metabolism: 1, 1
- Glyoxylate and dicarboxylate metabolism: 1, 1
- Glutathione metabolism: 1, 2
- Butanoate metabolism: 1, 0
- Fatty acid elongation: 1, 2
- Vitamins and Cofactor Biosynthesis: 1, 0
- Nicotinate and nicotinamide metabolism: 1, 1
- CoA Biosynthesis: 1, 0
- Histidine metabolism: 1, 1
- Citric Acid Cycle: 1, 0
- SUC transport: 1, 0
- Cofactor and Prosthetic Group Metabolism: 1, 1
- Tryptophan metabolism: 1, 1
- Aminosugar metabolism: 1, 2

Biomass reaction Biomass reaction: 0.000215957 10-Formyltetrahydrofolate + 0.497466 L-Alanine + 0.000215957 S-Adenosyl-L-methionine + 0.286451 L-Arginine + 0.233442 L-Asparagine + 0.233442 L-Aspartate + 52.4155 ATP + 0.00504062 Calcium + 0.00504062 Chloride + 0.000557809 Coenzyme A + 9.68419e-05 Co2+ + 0.129292 CTP + 0.000686609 Cu2+ + 0.0886878 L-Cysteine + 0.0253397 DATP + 0.0261638 DCTP + 0.0261638 DGTP + 0.0253397 DTTP + 0.000215957 Flavin adenine dinucleotide oxidized + 0.00650293 Fe2+ + 0.00756142 Fe3+ + 0.254849 L-Glutamine + 0.254849 L-Glutamate + 0.59329 Glycine + 0.208303 GTP + 47.0666 H2O + 0.0917461 L-Histidine + 0.281354 L-Isoleucine + 0.189029 Potassium + 0.436303 L-Leucine + 0.332324 L-Lysine + 0.148832 L-Methionine + 0.00840103 Magnesium + 0.000215957 5,10-Methylenetetrahydrofolate + 0.000669178 Mn2+ + 9.68419e-05 Menaquinol 8 + 0.00177318 Nicotinamide adenine dinucleotide + 0.000432883 Nicotinamide adenine dinucleotide phosphate + 0.179414 L-Phenylalanine + 0.214074 L-Proline + 0.000215957 Pyridoxal 5'-phosphate + 0.000215957 Riboflavin + 0.208977 L-Serine + 0.004201 Sulfate + 0.000215957 5,6,7,8-Tetrahydrofolate + 0.000215957 Thiamine diphosphate + 0.245675 L-Threonine + 0.0550478 L-Tryptophan + 0.133541 L-Tyrosine + 0.0968419 Undecaprenyl-diphospho-N-acetylmuramoyl-(N-acetylglucosamine)-L-ala-D-glu-meso-2,6-diaminopimeloyl-D-ala-D-ala + 0.139553 UTP + 0.409798 L-Valine + 0.000330231 Zinc => 52.2462 ADP + 52.2462 H+ + 52.242 Phosphate + 0.749462 Diphosphate